L-lysine degradation via saccharopine pathway in Dyella japonica A8

Class: Amino-acid degradation. Proteins placed by automatic annotation (unreviewed entries).

Sub-pathway: glutaryl-CoA from L-lysine
Step 6 of 6: dihydrolipoyllysine-residue succinyltransferase (EC 2.3.1.61). Genes: HY57_11110 (A0A075K0D2)
  N(6)-[(R)-dihydrolipoyl]-L-lysyl-[protein] + succinyl-CoA = N(6)-[(R)-S(8)-succinyldihydrolipoyl]-L-lysyl-[protein] + CoA [RHEA:15213]
